# Cell cycle organisation > organellar DNA replication

Organism: Saccharum spontaneum
Source: MapMan bin assignment (PLAZA 5.0)

Cell cycle organisation > organellar DNA replication > DNA polymerase (POP) (8):
Sspon.04G0000270-2D, Sspon.04G0022330-1B, Sspon.04G0022330-2C, Sspon.05G0022620-1B, Sspon.05G0022620-2D, Sspon.06G0010110-1A, Sspon.06G0010110-2B, Sspon.06G0010110-3C

Cell cycle organisation > organellar DNA replication > DNA primase and helicase (TWINKLE) (2):
Sspon.08G0018870-1B, Sspon.08G0025650-1C

Cell cycle organisation > organellar DNA replication > DNA gyrase complex (3):
Sspon.03G0016850-1A, Sspon.03G0016850-2B, Sspon.01G0048420-1B

Cell cycle organisation > organellar DNA replication > type-Ia DNA topoisomerase (6):
- Sspon.08G0009830-1A
- Sspon.08G0009830-2B
- Sspon.08G0009970-1A
- Sspon.08G0021320-2C
- Sspon.08G0021320-3D
- Sspon.08G0027160-1C

Cell cycle organisation > organellar DNA replication > single-stranded DNA (ssDNA) maintenance (17):
Sspon.01G0023410-1A, Sspon.01G0023410-2B, Sspon.01G0023410-3C, Sspon.01G0023410-4D, Sspon.01G0023810-1A, Sspon.01G0023810-2B, Sspon.03G0010370-1A, Sspon.03G0010370-2C, Sspon.03G0010380-2D, Sspon.03G0026690-1B, Sspon.03G0026690-1P, Sspon.03G0026690-2C, Sspon.03G0026690-2P, Sspon.03G0026690-3D, Sspon.07G0000870-1A, Sspon.07G0000870-2B, Sspon.07G0000870-3C

Cell cycle organisation > organellar DNA replication > RNA primer removal (3):
- Sspon.03G0029090-2D
- Sspon.03G0029090-1B
- Sspon.01G0036600-2D

Cell cycle organisation > organellar DNA replication > DNA recombination (20):
Sspon.03G0016910-2B, Sspon.03G0005080-1A, Sspon.03G0016910-4D, Sspon.02G0010410-2D, Sspon.03G0005080-3D, Sspon.04G0013510-1A, Sspon.08G0015280-3C, Sspon.04G0037530-1D, Sspon.02G0010410-1P, Sspon.03G0042910-1C, Sspon.08G0015280-1A, Sspon.01G0033000-2D, Sspon.03G0005080-2C, Sspon.02G0010410-1A, Sspon.04G0013490-1A, Sspon.08G0015280-2B, Sspon.01G0033000-1A, Sspon.01G0033000-1P, Sspon.03G0016910-3C, Sspon.01G0033000-2P

Cell cycle organisation > organellar DNA replication > genome stability maintenance (21):
Sspon.01G0024070-1A, Sspon.01G0024070-1P, Sspon.01G0024070-2B, Sspon.01G0024070-3D, Sspon.03G0026850-1B, Sspon.03G0026850-2C, Sspon.03G0026850-3D, Sspon.03G0028730-1P, Sspon.03G0028730-3P, Sspon.04G0005110-1A, Sspon.04G0005110-2B, Sspon.05G0001390-1A, Sspon.05G0001390-1P, Sspon.05G0001390-2D, Sspon.05G0007490-1A, Sspon.05G0007490-2D, Sspon.05G0032180-1C, Sspon.08G0014850-1A, Sspon.08G0014860-1A, Sspon.08G0014860-1P, Sspon.08G0014860-2B

Identifier: 13.5
Parent bin: Cell cycle organisation
Child terms with annotated genes: Cell cycle organisation > organellar DNA replication > DNA polymerase (POP) (8); Cell cycle organisation > organellar DNA replication > DNA primase and helicase (TWINKLE) (2); Cell cycle organisation > organellar DNA replication > DNA gyrase complex (3); Cell cycle organisation > organellar DNA replication > type-Ia DNA topoisomerase (6); Cell cycle organisation > organellar DNA replication > single-stranded DNA (ssDNA) maintenance (17); Cell cycle organisation > organellar DNA replication > RNA primer removal (3); Cell cycle organisation > organellar DNA replication > DNA recombination (20); Cell cycle organisation > organellar DNA replication > genome stability maintenance (21)
